Aromatic amino acid biosynthesis in Candidatus Mikella endobia

Genome GCF_900048045.1 (Gammaproteobacteria); 7 of 23 orthologous groups present.

- AroQ, 3-dehydroquinate dehydratase (COG0757; EC 4.2.1.10): A4A67_RS01055 (WP_067569653.1, 160 aa)
  3-dehydroquinate = 3-dehydroshikimate + H2O
- AroK, Shikimate kinase (COG0703; EC 2.7.1.71): A4A67_RS00790 (WP_067569294.1, 173 aa)
  shikimate + ATP = 3-phosphoshikimate + ADP + H(+)
- TrpE, Anthranilate/para-aminobenzoate synthases component I (COG0147): A4A67_RS00645 (WP_067569216.1, 521 aa)
- TrpF, Phosphoribosylanthranilate isomerase (COG0135; EC 5.3.1.24): A4A67_RS00655 (WP_067569222.1, 454 aa)
  N-(5-phospho-beta-D-ribosyl)anthranilate = 1-(2-carboxyphenylamino)-1-deoxy-D-ribulose 5-phosphate
- TrpC, Indole-3-glycerol phosphate synthase (COG0134; EC 4.1.1.48): A4A67_RS00655 (WP_067569222.1, 454 aa)
  1-(2-carboxyphenylamino)-1-deoxy-D-ribulose 5-phosphate + H(+) = (1S,2R)-1-C-(indol-3-yl)glycerol 3-phosphate + CO2 + H2O
- TrpA, Tryptophan synthase alpha chain (COG0159; EC 4.2.1.20): A4A67_RS00665 (WP_067569228.1, 268 aa)
  (1S,2R)-1-C-(indol-3-yl)glycerol 3-phosphate + L-serine = D-glyceraldehyde 3-phosphate + L-tryptophan + H2O
- TrpB, Tryptophan synthase beta chain (COG0133; EC 4.2.1.20): A4A67_RS00660 (WP_067569225.1, 396 aa)
  (1S,2R)-1-C-(indol-3-yl)glycerol 3-phosphate + L-serine = D-glyceraldehyde 3-phosphate + L-tryptophan + H2O
Not found in this genome: AroGA (COG2876), AroG1 (COG0722), AroG2 (COG3200), AroB (COG0337), AroD (COG0710), AroE (COG0169), AroK2 (COG1685), AroA (COG0128), AroC (COG0082), PheA (COG1605), AroH (COG4401), PheA2 (COG0077), TyrA (COG0287), PabA (COG0512), TrpD (COG0547), TrpB2 (COG1350)
